Peptidoglycan recycling in Paramagnetospirillum caucaseum

Class: Cell wall biogenesis. Proteins placed by automatic annotation (unreviewed entries).

Member: anhydro-N-acetylmuramic acid kinase (EC 2.7.1.170). Genes: anmK (H261_15602, M3A895)
  1,6-anhydro-N-acetyl-beta-muramate + ATP + H2O = N-acetyl-D-muramate 6-phosphate + ADP + H(+) [RHEA:24952]
